Organism: Tripterygium wilfordii
Source: MapMan bin assignment (PLAZA 5.0)

Genes assigned to this bin (5):
TWI75G1849 TWI18G1327 TWI34G0891 TWI63G0734 TWI34G0414

MapMan bin: Lipid metabolism > fatty acid biosynthesis > citrate shuttle > cytosolic NADP-dependent malic enzyme
Identifier: 5.1.1.4
Parent bin: Lipid metabolism > fatty acid biosynthesis > citrate shuttle
